Peptidoglycan biosynthesis in Candidatus Ruthia magnifica str. Cm (Calyptogena magnifica)
Subsystem of KBase model GCF_000015105.1, a genome-scale metabolic model of Candidatus Ruthia magnifica str. Cm (Calyptogena magnifica). It holds 7 reactions and 4 genes.
The model file names no subsystems; reactions are grouped by the subsystem or pathway that their identifiers have in BiGG, VMH, KEGG or MetaCyc, so a group may be only a fragment of its pathway.

reaction | equation | compartment | EC | gene rule | PMID
Undecaprenyl-diphosphate phosphohydrolase | H2O + Bactoprenyl diphosphate => Phosphate + 2 H+ + Undecaprenylphosphate | cytosol | 3.6.1.27 | RMAG_RS02210 | -
UDPMurAc(oyl-L-Ala-D-gamma-Glu-L-Lys-D-Ala-D-Ala):undecaprenyl-phosphate phospho-N-acetylmuramoyl-pentapeptide-transferase | Undecaprenylphosphate + UDPMurAc(oyl-L-Ala-D-gamma-Glu-L-Lys-D-Ala-D-Ala) <=> UMP + MurAc(oyl-L-Ala-D-gamma-Glu-L-Lys-D-Ala-D-Ala)-diphospho- undecaprenol | cytosol | 2.7.8.13 | RMAG_RS01580 | -
UDP-N-acetylmuramoyl-L-alanyl-gamma-D-glutamyl-meso-2,6-diaminopimeloyl-D-alanyl-D-alanine:undecaprenyl-phosphate phospho-N-acetylmuramoyl-pentapeptide-transferase | Undecaprenylphosphate + UDP-N-acetylmuramoyl-L-alanyl-D-glutamyl-6-carboxy-L-lysyl-D-alanyl- D-alanine <=> UMP + Undecaprenyl-diphospho-N-acetylmuramoyl-L-alanyl-D-glutamyl-meso-2-6-diaminopimeloyl-D-alanyl-D-alanine | cytosol | 2.7.8.13 | RMAG_RS01580 | -
UDP-N-acetyl-D-glucosamine:undecaprenyl-diphospho-N-acetylmuramoyl-L-alanyl-gamma-D-glutamyl-meso-2,6-diaminopimeloyl-D-alanyl-D-alanine 4-beta-N-acetylglucosaminlytransferase | UDP-N-acetylglucosamine + Undecaprenyl-diphospho-N-acetylmuramoyl-L-alanyl-D-glutamyl-meso-2-6-diaminopimeloyl-D-alanyl-D-alanine <=> UDP + Undecaprenyl-diphospho-N-acetylmuramoyl--N-acetylglucosamine-L-ala-D-glu-meso-2-6-diaminopimeloyl-D-ala-D-ala | cytosol | 2.4.1.227 | RMAG_RS02505 | -
Undecaprenyl-diphospho-N-acetylmuramoyl-(N-acetylglucosamine)- | ATP + NH3 + Undecaprenyl-diphospho-N-acetylmuramoyl--N-acetylglucosamine-L-ala-D-glu-meso-2-6-diaminopimeloyl-D-ala-D-ala => ADP + Phosphate + H+ + Undecaprenyl-diphospho-N-acetylmuramoyl-(N-acetylglucosamine)-L-alanyl-D-glutaminyl-meso-2,6-diaminopimeloyl-D-alanyl-D-alanine | cytosol | 6.3.1.2 | RMAG_RS02495 | -
UDP-N-acetyl-D-glucosamine:N-acetyl-alpha-D-muramyl(oyl-L-Ala-gamma-D-Glu-L-Lys-D-Ala-D-Ala)-diphosphoundecaprenol 4-beta-N-acetylglucosaminlytransferase | UDP-N-acetylglucosamine + MurAc(oyl-L-Ala-D-gamma-Glu-L-Lys-D-Ala-D-Ala)-diphospho- undecaprenol <=> UDP + Undecaprenyl-diphospho-N-acetylmuramoyl-(N-acetylglucosamine)-L-alanyl-gamma-D-glutamyl-L-lysyl-D-alanyl-D-alanine | cytosol | 2.4.1.227 | RMAG_RS02505 | -
Undecaprenyl-diphospho-N-acetylmuramoyl-(N-acetylglucosamine)-L-alanyl-gamma-D-glutamyl-L-lysyl-D-alanyl-D-alanine:ammonia ligase (ADP-forming) | ATP + NH3 + Undecaprenyl-diphospho-N-acetylmuramoyl-(N-acetylglucosamine)-L-alanyl-gamma-D-glutamyl-L-lysyl-D-alanyl-D-alanine => ADP + Phosphate + H+ + Undecaprenyl-diphospho-N-acetylmuramoyl-(N-acetylglucosamine)-L-alanyl-D-isoglutaminyl-L-lysyl-D-alanyl-D-alanine | cytosol | 6.3.5.- | RMAG_RS02495 | -

Genes: RMAG_RS02505, RMAG_RS01580, RMAG_RS02495, RMAG_RS02210